Organism: Ceratophyllum demersum
Source: MapMan bin assignment (PLAZA 5.0)

Sliding clamp protein (1):
CDE09G0989

PCNA sliding clamp loader complex (6):
CDE06G1142, CDE05G0645, CDE07G1761, CDE08G1049, CDE06G1381, CDE07G1554

MapMan bin: Cell cycle organisation > DNA replication > elongation > DNA-tracking platform
Identifier: 13.2.3.4
Parent bin: Cell cycle organisation > DNA replication > elongation
Child terms with annotated genes: Cell cycle organisation > DNA replication > elongation > DNA-tracking platform > sliding clamp protein (PCNA) (1); Cell cycle organisation > DNA replication > elongation > DNA-tracking platform > PCNA sliding clamp loader complex (6)
